Pathway: Mannose type O-glycan biosynthesis - Phycodurus eques (leafy seadragon)
KEGG pathway pee00515
Organism: Phycodurus eques (leafy seadragon) (Eukaryotes > Animals > Fishes > other Teleostei)
Projected from a reference pathway through KEGG orthologs, so not all of it need apply to this organism.
Class: Metabolism > Glycan biosynthesis and metabolism

[O-glycan biosynthesis, mannose type (core M3) (module M00872, complete in this genome)]
(1) Dolichyl phosphate D-mannose + [Protein]-L-serine => (Man)1 (Ser/Thr)1. Dolichyl phosphate D-mannose + [Protein]-L-serine <=> Dolichyl phosphate + G13027 (R07620, EC 2.4.1.109). Catalysed by dolichyl-phosphate-mannose-protein mannosyltransferase: pomt1 (133399602), pomt2 (133412663).
(2) (Man)1 (Ser/Thr)1 => (GlcNAc)1 (Man)1 (Ser/Thr)1. UDP-N-acetyl-D-glucosamine + G13027 <=> UDP + G13087 (R11407, EC 2.4.1.312). Catalysed by protein O-mannose beta-1,4-N-acetylglucosaminyltransferase: pomgnt2 (133410754).
(3) (GlcNAc)1 (Man)1 (Ser/Thr)1 => O-mannose core M3. G13087 + UDP-N-acetyl-D-galactosamine <=> O-mannose core M3 + UDP (R12292, EC 2.4.1.313). Catalysed by beta-1,3-N-acetylgalactosaminyltransferase 2: b3galnt2 (133409992).
(4) O-mannose core M3 => Phospho-core M3. O-mannose core M3 + ATP <=> Phospho-core M3 + ADP (R12293, EC 2.7.1.183). Catalysed by glycoprotein-mannosyl O6-kinase: pomk (133414067).
(5) New starting compound: CTP + D-Ribitol 5-phosphate => CDP-ribitol. CTP + D-Ribitol 5-phosphate <=> Diphosphate + CDP-ribitol (R02921, EC 2.7.7.40). Catalysed by D-ribitol-5-phosphate cytidylyltransferase: crppa (133401612).
(6) CDP-ribitol + Phospho-core M3 => (GalNAc)1 (GlcNAc)1 (Man)1 (Rib-ol)1 (P)2 (Ser/Thr)1. Phospho-core M3 + CDP-ribitol <=> G13093 + CMP (R12294, EC 2.7.8.-). Catalysed by fukutin: fktn (133413459).
(7) (GalNAc)1 (GlcNAc)1 (Man)1 (Rib-ol)1 (P)2 (Ser/Thr)1 => (GalNAc)1 (GlcNAc)1 (Man)1 (Rib-ol)2 (P)3 (Ser/Thr)1. G13093 + CDP-ribitol <=> G13094 + CMP (R12295, EC 2.7.8.-). Catalysed by fukutin-related protein: fkrp (133404741).
(8) (GalNAc)1 (GlcNAc)1 (Man)1 (Rib-ol)2 (P)3 (Ser/Thr)1 => (GalNAc)1 (GlcNAc)1 (Man)1 (Rib-ol)2 (Xyl)1 (P)3 (Ser/Thr)1. UDP-D-xylose + G13094 <=> UDP + G13095 (R12244, EC 2.4.2.61). Catalysed by alpha-dystroglycan beta1,4-xylosyltransferase: rxylt1 (133402689).
(9) (GalNAc)1 (GlcNAc)1 (Man)1 (Rib-ol)2 (Xyl)1 (P)3 (Ser/Thr)1 => (GalNAc)1 (GlcA)1 (GlcNAc)1 (Man)1 (Rib-ol)2 (Xyl)1 (P)3 (Ser/Thr)1. G13095 + UDP-D-glucuronate <=> G13096 + UDP (R12296, EC 2.4.1.-). Catalysed by beta-1,4-glucuronyltransferase 1: 133398077, b4gat1 (133398247).
(10) (GalNAc)1 (GlcA)1 (GlcNAc)1 (Man)1 (Rib-ol)2 (Xyl)1 (P)3 (Ser/Thr)1 => (GalNAc)1 (GlcA)1 (GlcNAc)1 (Man)1 (Rib-ol)2 (Xyl)2 (P)3 (Ser/Thr)1. G13096 + UDP-D-xylose <=> G13097 + UDP (R12297, EC 2.4.2.-). Catalysed by glycosyltransferase-like protein LARGE: large1 (133396961), 133399208.
(11) (GalNAc)1 (GlcA)1 (GlcNAc)1 (Man)1 (Rib-ol)2 (Xyl)2 (P)3 (Ser/Thr)1 => (GalNAc)1 (GlcA)2 (GlcNAc)1 (Man)1 (Rib-ol)2 (Xyl)2 (P)3 (Ser/Thr)1. G13097 + UDP-D-glucuronate <=> G13098 + UDP (R12298, EC 2.4.1.-). Catalysed by glycosyltransferase-like protein LARGE: large1, 133399208.

[Further reactions]
  (Man)1 (Ser/Thr)1 => (GlcNAc)1 (Man)1 (Ser/Thr)1. UDP-N-acetyl-D-glucosamine + G13027 <=> UDP + G13026 (R07619, EC 2.4.1.-). Catalysed by beta-1,2-N-acetylglucosaminyltransferase: pomgnt1 (133406329).
  (GlcNAc)1 (Man)1 (Ser/Thr)1 => (GlcNAc)2 (Man)1 (Ser/Thr)1. UDP-N-acetyl-D-glucosamine + G13026 <=> UDP + G13028 (R07621, EC 2.4.1.-). Catalysed by mannosyl alpha-1,6-glycoprotein beta-1,6-N-acetyl-glucosaminyltransferase, isozyme B: 133404339, 133415104.

[Other genes on the map]
  133404976: galactosylgalactosylxylosylprotein 3-beta-glucuronosyltransferase 1-like isoform X1 [K00735; EC 2.4.1.135]
  b3gat1a (133405117): galactosylgalactosylxylosylprotein 3-beta-glucuronosyltransferase 1 isoform X1 [K00735; EC 2.4.1.135]
  b3gat1b (133416059): galactosylgalactosylxylosylprotein 3-beta-glucuronosyltransferase 1 [K00735; EC 2.4.1.135]
  st3gal3b (133411205): ST3 beta-galactoside alpha-2,3-sialyltransferase 3b isoform X1 [K00781; EC 2.4.3.6]
  133412733: 4-galactosyl-N-acetylglucosaminide 3-alpha-L-fucosyltransferase 9-like [K03663; EC 2.4.1.152]
  133412734: 4-galactosyl-N-acetylglucosaminide 3-alpha-L-fucosyltransferase 9-like [K03663; EC 2.4.1.152]
  133413153: 4-galactosyl-N-acetylglucosaminide 3-alpha-L-fucosyltransferase 9-like isoform X1 [K03663; EC 2.4.1.152]
  133404939: galactoside alpha-1,3-fucosyltransferase 4 [K07632; EC 2.4.1.-]
  133396625: beta-1,4-galactosyltransferase 1-like isoform X1 [K07966; EC 2.4.1.22, 2.4.1.90, 2.4.1.38, 2.4.1.-]
  b4galt1l (133407460): LOW QUALITY PROTEIN: beta-1,4-galactosyltransferase 1 [K07966; EC 2.4.1.22, 2.4.1.90, 2.4.1.38, 2.4.1.-]
  b4galt2 (133412013): beta-1,4-galactosyltransferase 2 [K07967; EC 2.4.1.22, 2.4.1.90, 2.4.1.38, 2.4.1.-]
  si:dkey-199f5.8 (133401301): beta-1,4-galactosyltransferase 3 [K07968; EC 2.4.1.90, 2.4.1.38, 2.4.1.-]
  133410069: beta-1,4-galactosyltransferase 3-like [K07968; EC 2.4.1.90, 2.4.1.38, 2.4.1.-]
  b4galt3 (133413206): beta-1,4-galactosyltransferase 3 isoform X1 [K07968; EC 2.4.1.90, 2.4.1.38, 2.4.1.-]
  chst10 (133410798): carbohydrate 3-sulfotransferase 10 [K09674; EC 2.8.2.-]
  b3gat2 (133409817): galactosylgalactosylxylosylprotein 3-beta-glucuronosyltransferase 2 isoform X1 [K10157; EC 2.4.1.135]

[Modules complete in this genome]
  O-glycan biosynthesis, mannose type (core M3) (M00872)
